A KEGG organism pathway
Organism: Acidiferrobacter sp. SPIII_3 (Prokaryotes > Bacteria > other Gammaproteobacteria > Acidiferrobacter)
The steps and any description are KEGG's general ones. This genome's genes are matched to them by orthology.

[Reaction sequence 1 (genes listed for only part of it)]
1. 3-Phospho-D-glycerate => 3-Phosphonooxypyruvate. 3-Phospho-D-glycerate + NAD+ <=> 3-Phosphonooxypyruvate + NADH + H+ (R01513, EC 1.1.1.95). Catalysed by D-3-phosphoglycerate dehydrogenase / 2-oxoglutarate reductase: C4901_12085.
2. 3-Phosphonooxypyruvate => O-Phospho-L-serine. O-Phospho-L-serine + 2-Oxoglutarate <=> 3-Phosphonooxypyruvate + L-Glutamate (R04173, EC 2.6.1.52). Catalysed by phosphoserine aminotransferase: C4901_12090.
3. O-Phospho-L-serine => L-Serine. Reaction R00582. No gene is listed for this step.

[Reaction sequence 2 (genes listed for only part of it)]
1. Formaldehyde => Glycerone. Reaction R01440. No gene is listed for this step.
2. Glycerone => Glycerone phosphate. Reaction R01011. No gene is listed for this step.
3. Glycerone phosphate <=> D-Fructose 1,6-bisphosphate. D-Fructose 1,6-bisphosphate <=> Glycerone phosphate + D-Glyceraldehyde 3-phosphate (R01068, EC 4.1.2.13). Catalysed by fructose-bisphosphate aldolase, class II: C4901_14460, C4901_14975.
4. D-Fructose 1,6-bisphosphate => D-Fructose 6-phosphate. D-Fructose 1,6-bisphosphate + H2O <=> D-Fructose 6-phosphate + Orthophosphate (R00762, EC 3.1.3.11). Catalysed by fructose-1,6-bisphosphatase I: C4901_06220.

[Further reactions]
- Glycine => L-Serine. 5,10-Methylenetetrahydrofolate + Glycine + H2O <=> Tetrahydrofolate + L-Serine (R00945, EC 2.1.2.1). Catalysed by glycine hydroxymethyltransferase: glyA (C4901_11355).
- 2-Phospho-D-glycerate <=> Phosphoenolpyruvate. 2-Phospho-D-glycerate <=> Phosphoenolpyruvate + H2O (R00658, EC 4.2.1.11). Catalysed by enolase 1/2/3: C4901_03320, C4901_10340.
- Oxaloacetate => (S)-Malate. (S)-Malate + NAD+ <=> Oxaloacetate + NADH + H+ (R00342, EC 1.1.1.37). Catalysed by malate dehydrogenase: C4901_03575.
- Coenzyme M 7-mercaptoheptanoylthreonine-phosphate heterodisulfide => Coenzyme B + Coenzyme M. Coenzyme B + Coenzyme M + 2 Oxidized ferredoxin <=> Coenzyme M 7-mercaptoheptanoylthreonine-phosphate heterodisulfide + 2 Reduced ferredoxin + 2 H+ (R11931, EC 1.8.7.3). Catalysed by heterodisulfide reductase subunit B2: C4901_01555; heterodisulfide reductase subunit C2: C4901_01550.
- Coenzyme M 7-mercaptoheptanoylthreonine-phosphate heterodisulfide => Coenzyme B + Coenzyme M. Coenzyme B + Coenzyme M + 2 Coenzyme F420 + 2 Reduced ferredoxin + 2 H+ <=> Coenzyme M 7-mercaptoheptanoylthreonine-phosphate heterodisulfide + 2 Reduced coenzyme F420 + 2 Oxidized ferredoxin (R11928, EC 1.8.98.4). Catalysed by heterodisulfide reductase subunit B2: C4901_01555; heterodisulfide reductase subunit C2: C4901_01550.
- Coenzyme M 7-mercaptoheptanoylthreonine-phosphate heterodisulfide => Coenzyme B + Coenzyme M. Coenzyme B + Coenzyme M + 2 Reduced ferredoxin + 2 H+ <=> Coenzyme M 7-mercaptoheptanoylthreonine-phosphate heterodisulfide + 2 Oxidized ferredoxin + 2 Hydrogen (R11943, EC 1.8.98.5). Catalysed by heterodisulfide reductase subunit B2: C4901_01555; heterodisulfide reductase subunit C2: C4901_01550.
- Coenzyme M 7-mercaptoheptanoylthreonine-phosphate heterodisulfide => Coenzyme B + Coenzyme M. Coenzyme B + Coenzyme M + 2 Reduced ferredoxin + 2 CO2 + 2 H+ <=> Coenzyme M 7-mercaptoheptanoylthreonine-phosphate heterodisulfide + 2 Oxidized ferredoxin + 2 Formate (R11944, EC 1.8.98.6). Catalysed by heterodisulfide reductase subunit B2: C4901_01555; heterodisulfide reductase subunit C2: C4901_01550.
- Acetate <=> Acetyl-CoA. ATP + Acetate + CoA <=> AMP + Diphosphate + Acetyl-CoA (R00235, EC 6.2.1.1). Catalysed by acetyl-CoA synthetase: acs (C4901_04705).
- (2R)-3-Sulfolactate => 3-Sulfopyruvate. (2R)-3-Sulfolactate + NAD+ <=> 3-Sulfopyruvate + NADH + H+ (R07136, EC 1.1.1.37). Catalysed by malate dehydrogenase: C4901_03575.
- D-Fructose 6-phosphate => D-Fructose 1,6-bisphosphate. ATP + D-Fructose 6-phosphate <=> ADP + D-Fructose 1,6-bisphosphate (R00756, EC 2.7.1.11). Catalysed by ATP-dependent phosphofructokinase / diphosphate-dependent phosphofructokinase: C4901_01035.
- L-Serine => 5,10-Methylenetetrahydromethanopterin. L-Serine + 5,6,7,8-Tetrahydromethanopterin <=> 5,10-Methylenetetrahydromethanopterin + Glycine + H2O (R09099, EC 2.1.2.1). Catalysed by glycine hydroxymethyltransferase: glyA.
- 2-Phospho-D-glycerate <=> 3-Phospho-D-glycerate (R01518, EC 5.4.2.12). Catalysed by 2,3-bisphosphoglycerate-independent phosphoglycerate mutase: C4901_00870.
- Formate => CO2. Formate + NAD+ <=> H+ + CO2 + NADH (R00519, EC 1.17.1.9). Catalysed by formate dehydrogenase major subunit: C4901_04030.
- Pyruvate => Phosphoenolpyruvate. ATP + Pyruvate + H2O <=> AMP + Phosphoenolpyruvate + Orthophosphate (R00199, EC 2.7.9.2). Catalysed by pyruvate, water dikinase: C4901_06190, C4901_07535.
- Formaldehyde => Formate. Formaldehyde + NAD+ + H2O <=> Formate + NADH + H+ (R00604, EC 1.2.1.46). Catalysed by glutathione-independent formaldehyde dehydrogenase: C4901_03990.
- S-(Hydroxymethyl)glutathione => S-Formylglutathione. S-(Hydroxymethyl)glutathione + NAD+ <=> S-Formylglutathione + NADH + H+ (R06983, EC 1.1.1.284). Catalysed by S-(hydroxymethyl)glutathione dehydrogenase / alcohol dehydrogenase: C4901_12330.
- S-Formylglutathione => Formate. S-Formylglutathione + H2O <=> Formate + Glutathione (R00527, EC 3.1.2.12). Catalysed by S-formylglutathione hydrolase: fghA (C4901_12325).
- Methylamine => N-Methyl-L-glutamate. Methylamine + L-Glutamate <=> Ammonia + N-Methyl-L-glutamate (R01586, EC 2.1.1.21). Catalysed by methylamine---glutamate N-methyltransferase subunit A: C4901_06430; methylamine---glutamate N-methyltransferase subunit B: C4901_06425; methylamine---glutamate N-methyltransferase subunit C: C4901_06420.

This pathway is Methane metabolism - Acidiferrobacter sp. SPIII_3.
KEGG pathway acii00680
Class: Metabolism > Energy metabolism
